Organism: Pseudomonas mangrovi. Proteins placed by automatic annotation (unreviewed entries).

Other members. Genes: DBO85_02305 (A0A2T5PFM0)

Pathway: glycosylphosphatidylinositol-anchor biosynthesis (glycolipid biosynthesis) in Pseudomonas mangrovi.
